L-methionine biosynthesis via de novo pathway in Rugamonas apoptosis

Class: Amino-acid biosynthesis. Proteins placed by automatic annotation (unreviewed entries).

Sub-pathway: L-homoserine from L-aspartate
Step 1 of 3: aspartate kinase (EC 2.7.2.4). Genes: H3H39_08160 (A0A7W2F8F1)
  L-aspartate + ATP = 4-phospho-L-aspartate + ADP [RHEA:23776]
Step 2 of 3: aspartate-semialdehyde dehydrogenase (EC 1.2.1.11). Genes: asd (H3H39_04205, A0A7W2IJ86)
  L-aspartate 4-semialdehyde + phosphate + NADP(+) = 4-phospho-L-aspartate + NADPH + H(+) [RHEA:24284]

Sub-pathway: L-methionine from L-homocysteine (MetE route)
Step 1 of 1: 5-methyltetrahydropteroyltriglutamate--homocysteine S-methyltransferase (EC 2.1.1.14). Genes: metE (H3H39_01925, A0A7W2F642)
  5-methyltetrahydropteroyltri-L-glutamate + L-homocysteine = tetrahydropteroyltri-L-glutamate + L-methionine [RHEA:21196]

Sub-pathway: L-methionine from L-homocysteine (MetH route)
Step 1 of 1: methionine synthase (EC 2.1.1.13). Genes: metH (H3H39_16095, A0A7W2FBD8)
  (6S)-5-methyl-5,6,7,8-tetrahydrofolate + L-homocysteine = (6S)-5,6,7,8-tetrahydrofolate + L-methionine [RHEA:11172]

Sub-pathway: O-succinyl-L-homoserine from L-homoserine
Step 1 of 1: homoserine O-succinyltransferase (EC 2.3.1.46). Genes: metXS (H3H39_16285, A0A7W2ILM1)
  L-homoserine + succinyl-CoA = O-succinyl-L-homoserine + CoA [RHEA:22008]

Not placed at a step:
Other members. Genes: H3H39_03880 (A0A7W2F740)
